Organism: Photobacterium damselae subsp. damselae CIP 102761. Proteins placed by automatic annotation (unreviewed entries).

Sub-pathway: 5-phospho-alpha-D-ribose 1-diphosphate from D-ribose 5-phosphate (route I)
Step 1 of 1: ribose-phosphate diphosphokinase (EC 2.7.6.1). Genes: prs (VDA_001442, D0YWP6)
  D-ribose 5-phosphate + ATP = 5-phospho-alpha-D-ribose 1-diphosphate + AMP + H(+) [RHEA:15609]

Not placed at a step:
Member: phosphopentomutase (EC 5.4.2.7). Genes: deoB (VDA_002810, D0YZU7)
  2-deoxy-alpha-D-ribose 1-phosphate = 2-deoxy-D-ribose 5-phosphate [RHEA:27658]
  alpha-D-ribose 1-phosphate = D-ribose 5-phosphate [RHEA:18793]

Pathway: 5-phospho-alpha-D-ribose 1-diphosphate biosynthesis (metabolic intermediate biosynthesis) in Photobacterium damselae subsp. damselae CIP 102761.
